A KEGG organism pathway
Organism: Candidatus Fluviicola riflensis (Prokaryotes > Bacteria > Bacteroidota > Fluviicola)
Genes are placed on KEGG's reference pathway by orthology. The organism may not use every step.

Genes
* rpoB (CHH17_01800): DNA-directed RNA polymerase subunit beta [K03043; EC 2.7.7.6]
* rpoC (CHH17_01805): DNA-directed RNA polymerase subunit beta' [K03046; EC 2.7.7.6]
* CHH17_14095: DNA-directed RNA polymerase subunit alpha [K03040; EC 2.7.7.6]

The pathway described above: RNA polymerase - Candidatus Fluviicola riflensis
KEGG pathway flu03020
Class: Genetic Information Processing > Transcription
